Glycerophospholipid metabolism in Sphingomonas guangdongensis

Class: Membrane lipid metabolism. Proteins placed by automatic annotation (unreviewed entries).

Member: glycerol-3-phosphate dehydrogenase [NAD(P)(+)] (EC 1.1.1.94); glycerol-3-phosphate dehydrogenase (NAD(+)) (EC 1.1.1.8). Genes: gpsA (SAMN06297144_1030, A0A285QEV7)
  sn-glycerol 3-phosphate + NAD(+) = dihydroxyacetone phosphate + NADH + H(+) [RHEA:11092]
  sn-glycerol 3-phosphate + NADP(+) = dihydroxyacetone phosphate + NADPH + H(+) [RHEA:11096]
